Pathway: Pantothenate and CoA biosynthesis - Verminephrobacter eiseniae
KEGG pathway vei00770
Organism: Verminephrobacter eiseniae (Prokaryotes > Bacteria > Betaproteobacteria > Verminephrobacter)
The steps and any description are KEGG's general ones. This genome's genes are matched to them by orthology.
Class: Metabolism > Metabolism of cofactors and vitamins

## Coenzyme A biosynthesis, pantothenate => CoA (module M00120, complete in this genome)
Step 1: Pantothenate => D-4'-Phosphopantothenate. ATP + Pantothenate <=> ADP + D-4'-Phosphopantothenate (R03018, EC 2.7.1.33). Catalysed by type III pantothenate kinase: Veis_2168.
Step 2: D-4'-Phosphopantothenate => (R)-4'-Phosphopantothenoyl-L-cysteine. CTP + D-4'-Phosphopantothenate + L-Cysteine <=> CMP + Diphosphate + (R)-4'-Phosphopantothenoyl-L-cysteine (R04231, EC 6.3.2.5). Catalysed by phosphopantothenoylcysteine decarboxylase / phosphopantothenate---cysteine ligase: Veis_2654.
Step 3: (R)-4'-Phosphopantothenoyl-L-cysteine => Pantetheine 4'-phosphate. (R)-4'-Phosphopantothenoyl-L-cysteine <=> Pantetheine 4'-phosphate + CO2 (R03269, EC 4.1.1.36). Catalysed by phosphopantothenoylcysteine decarboxylase / phosphopantothenate---cysteine ligase: Veis_2654.
Step 4: Pantetheine 4'-phosphate <=> Dephospho-CoA. ATP + Pantetheine 4'-phosphate <=> Diphosphate + Dephospho-CoA (R03035, EC 2.7.7.3). Catalysed by pantetheine-phosphate adenylyltransferase: Veis_4765.
Step 5: Dephospho-CoA => CoA. ATP + Dephospho-CoA <=> ADP + CoA (R00130, EC 2.7.1.24). Catalysed by dephospho-CoA kinase: Veis_3922.

## Pyrimidine degradation, uracil => beta-alanine, thymine => 3-aminoisobutanoate (module M00046, complete in this genome)
Step 1: Uracil <=> 5,6-Dihydrouracil. 5,6-Dihydrouracil + NAD+ <=> Uracil + NADH + H+ (R00977, EC 1.3.1.1). Catalysed by dihydropyrimidine dehydrogenase (NAD+) subunit PreT: Veis_4152; dihydropyrimidine dehydrogenase (NAD+) subunit PreA: Veis_4151.
Step 2: 5,6-Dihydrouracil => 3-Ureidopropionate. 5,6-Dihydrouracil + H2O <=> 3-Ureidopropionate (R02269, EC 3.5.2.2). Catalysed by dihydropyrimidinase: Veis_0725, Veis_4149.
Step 3: 3-Ureidopropionate => beta-Alanine. 3-Ureidopropionate + H2O <=> beta-Alanine + CO2 + Ammonia (R00905, EC 3.5.1.6). Catalysed by beta-ureidopropionase / N-carbamoyl-L-amino-acid hydrolase: Veis_1247, Veis_4148, Veis_4389.
Step 4: New starting compound: Thymine => (R)-5,6-Dihydrothymine. (R)-5,6-Dihydrothymine + NAD+ <=> Thymine + NADH + H+ (R11026, EC 1.3.1.1). Catalysed by dihydropyrimidine dehydrogenase (NAD+) subunit PreT: Veis_4152; dihydropyrimidine dehydrogenase (NAD+) subunit PreA: Veis_4151.
Step 5: (R)-5,6-Dihydrothymine => (R)-3-Ureidoisobutyrate. (R)-5,6-Dihydrothymine + H2O <=> (R)-3-Ureidoisobutyrate (R03055, EC 3.5.2.2). Catalysed by dihydropyrimidinase: Veis_0725, Veis_4149.
Step 6: (R)-3-Ureidoisobutyrate => (R)-3-Amino-2-methylpropanoate. (R)-3-Ureidoisobutyrate + H2O <=> (R)-3-Amino-2-methylpropanoate + CO2 + Ammonia (R04666, EC 3.5.1.6). Catalysed by beta-ureidopropionase / N-carbamoyl-L-amino-acid hydrolase: Veis_1247, Veis_4148, Veis_4389.

## Pantothenate biosynthesis, valine/L-aspartate => pantothenate (module M00119, partly present)
Step 1: L-Valine <=> 3-Methyl-2-oxobutanoic acid. L-Valine + 2-Oxoglutarate <=> 3-Methyl-2-oxobutanoic acid + L-Glutamate (R01214, EC 2.6.1.42). Catalysed by branched-chain amino acid aminotransferase: Veis_2475.
Step 2: 3-Methyl-2-oxobutanoic acid => 2-Dehydropantoate. 5,10-Methylenetetrahydrofolate + 3-Methyl-2-oxobutanoic acid + H2O <=> Tetrahydrofolate + 2-Dehydropantoate (R01226, EC 2.1.2.11). Catalysed by 3-methyl-2-oxobutanoate hydroxymethyltransferase: Veis_0028.
Step 3: 2-Dehydropantoate <=> (R)-Pantoate. (R)-Pantoate + NADP+ <=> 2-Dehydropantoate + NADPH + H+ (R02472, EC 1.1.1.169). Catalysed by 2-dehydropantoate 2-reductase: Veis_3557, Veis_4655.
Step 4: New starting compound: L-Aspartate => beta-Alanine. Reaction R00489. No gene is listed for this step.
Step 5: (R)-Pantoate + beta-Alanine => Pantothenate. ATP + (R)-Pantoate + beta-Alanine <=> AMP + Diphosphate + Pantothenate (R02473, EC 6.3.2.1). Catalysed by pantoate--beta-alanine ligase: Veis_0029.

## Further reactions
- 3-Aminopropanal => beta-Alanine. 3-Aminopropanal + NAD+ + H2O <=> beta-Alanine + NADH + H+ (R00904, EC 1.2.1.3). Catalysed by aldehyde dehydrogenase (NAD+): Veis_2689, Veis_3004, Veis_3509, Veis_4500.
- CoA + Apo-[acyl-carrier protein] => Acyl-carrier protein + Adenosine 3',5'-bisphosphate. CoA + Apo-[acyl-carrier protein] <=> Adenosine 3',5'-bisphosphate + Acyl-carrier protein (R01625, EC 2.7.8.7, 2.7.8.-). Catalysed by holo-[acyl-carrier protein] synthase: Veis_2548; 4'-phosphopantetheinyl transferase: Veis_1317, Veis_2444.
- Pyruvate => (S)-2-Acetolactate. (S)-2-Acetolactate + CO2 <=> 2 Pyruvate (R00226, EC 2.2.1.6). Catalysed by acetolactate synthase I/II/III large subunit: Veis_0339, Veis_0789, Veis_0790, Veis_1745, Veis_1933, Veis_4509, Veis_4212; acetolactate synthase I/III small subunit: Veis_1746.
- (S)-2-Acetolactate => (R)-2,3-Dihydroxy-3-methylbutanoate. (R)-2,3-Dihydroxy-3-methylbutanoate + NADP+ <=> (S)-2-Acetolactate + NADPH + H+ (R04439, EC 1.1.1.86). Catalysed by ketol-acid reductoisomerase: Veis_1747.
- (R)-2,3-Dihydroxy-3-methylbutanoate => 3-Methyl-2-oxobutanoic acid. (R)-2,3-Dihydroxy-3-methylbutanoate <=> 3-Methyl-2-oxobutanoic acid + H2O (R04441, EC 4.2.1.9). Catalysed by dihydroxy-acid dehydratase: Veis_3222, Veis_4523.
- Pantetheine => Pantetheine 4'-phosphate. ATP + Pantetheine <=> ADP + Pantetheine 4'-phosphate (R02971, EC 2.7.1.33). Catalysed by type III pantothenate kinase: Veis_2168.
- N-((R)-Pantothenoyl)-L-cysteine => (R)-4'-Phosphopantothenoyl-L-cysteine. ATP + N-((R)-Pantothenoyl)-L-cysteine <=> ADP + (R)-4'-Phosphopantothenoyl-L-cysteine (R04391, EC 2.7.1.33). Catalysed by type III pantothenate kinase: Veis_2168.

## Modules complete in this genome
- Valine/isoleucine biosynthesis, pyruvate => valine / 2-oxobutanoate => isoleucine (M00019)
- Pyrimidine degradation, uracil => beta-alanine, thymine => 3-aminoisobutanoate (M00046)
- Coenzyme A biosynthesis, pantothenate => CoA (M00120)
